Organism: Thermosediminibacter litoriperuensis. Proteins placed by automatic annotation (unreviewed entries).

Sub-pathway: L-methionine from S-methyl-5-thio-alpha-D-ribose 1-phosphate
Step 1 of 6: S-methyl-5-thioribose-1-phosphate isomerase (EC 5.3.1.23). Genes: mtnA (LZ11_01870, A0A5S5AK80)
  5-(methylsulfanyl)-alpha-D-ribose 1-phosphate = 5-(methylsulfanyl)-D-ribulose 1-phosphate [RHEA:19989]

Not placed at a step:
Other members. Genes: LZ11_01224 (A0A5S5AT93)

Pathway: L-methionine biosynthesis via salvage pathway (amino-acid biosynthesis) in Thermosediminibacter litoriperuensis.
